Cell wall biosynthesis in Lachnospiraceae nov ERR1203970
Subsystem of AGORA2 Lachnospiraceae nov ERR1203970, a genome-scale metabolic model of Lachnospiraceae nov ERR1203970, version 2.01. It holds 29 reactions and 20 genes.
Reactions are grouped by the subsystem they have in other AGORA2 strains.

reaction | equation | compartment | EC | gene rule | PMID
CDP-glycerol polyglycerophosphate glycerophosphotransferase | N-Acetyl-beta-D-mannosaminyl-1,4-N-acetyl-D- glucosaminyldiphosphoundecaprenol + 45 CDPglycerol <-> 45 CMP + 45 H+ + Prenol-45n teichoic acid | cytoplasm | - | - | -
D-alanine-polyphosphoribitol ligase | 45 D-alanine + 45 ATP + Prenol-45n teichoic acid -> 45 AMP + 45 H2O + 45 Diphosphate + Prenol-45n teichoic acid-alanine substituted | cytoplasm | - | - | -
Teichoic acid D-alanine substituted export | Peptidoglycan polymer (n-1 subunits) + Prenol-45n teichoic acid-alanine substituted <-> glycerol teichoic acid (n=45), linked, D-ala substituted + Undecaprenyl phosphate | cytoplasm | - | ERR1203970.contigs.RAST.CDS.2518 and (ERR1203970.contigs.RAST.CDS.1844 or ERR1203970.contigs.RAST.CDS.2516) | -
UDP-N-acetylglucosamine:undecaprenylphosphate N-acetylglucosamine -1-phosphate transferase | UDP-N-acetyl-alpha-D-glucosamine(2-) + Undecaprenyl phosphate -> UMP + Undecaprenyl diphospho N-acetyl-glucosamine | cytoplasm | 2.7.8.33 | - | -
Minor teichoic acid synthesis (n=30) | H2O + 30 UDP-N-acetyl-D-galactosamine(2-) + 30 UDPglucose <-> minor teichoic acid (acetylgalactosamine glucose phosphate, n=30) + 30 UDP + 30 UMP | cytoplasm | - | - | -
phospho-N-acetylmuramoyl-pentapeptide-transferase (gamma-glutamate) | UDP-N-acetylmuramoyl-L-alanyl-gamma-D-glutamyl-L-lysyl-D-alanyl-D-alanine + Undecaprenyl phosphate -> Undecaprenyl-diphospho-N-acetylmuramoyl-L-alanyl-gamma-D-glutamyl-L-lysyl-D-alanyl-D-alanine + UMP | cytoplasm | 2.7.8.13 | ERR1203970.contigs.RAST.CDS.876 | -
UDP-N-acetylglucosamine-N-acetylmuramyl-(pentapeptide)pyrophosphoryl-undecaprenol N-acetylglucosamine transferase | Undecaprenyl-diphospho-N-acetylmuramoyl-L-alanyl-gamma-D-glutamyl-L-lysyl-D-alanyl-D-alanine + UDP-N-acetyl-alpha-D-glucosamine(2-) -> H+ + Undecaprenyl-diphospho-N-acetylmuramoyl-(N-acetylglucosamine)-L-alanyl-gamma-D-glutamyl-L-lysyl-D-alanyl-D-alanine + UDP | cytoplasm | 2.4.1.227 | ERR1203970.contigs.RAST.CDS.2642 | -
glutamine synthetase (uaaGgla) | ATP + Ammonium + Undecaprenyl-diphospho-N-acetylmuramoyl-(N-acetylglucosamine)-L-alanyl-gamma-D-glutamyl-L-lysyl-D-alanyl-D-alanine -> ADP + H+ + phosphate + Undecaprenyl-diphospho-N-acetylmuramoyl-(N-acetylglucosamine)-L-alanyl-D-isoglutaminyl-L-lysyl-D-alanyl-D-alanine | cytoplasm | 6.3.1.2 | ERR1203970.contigs.RAST.CDS.1790 | -
phospho-N-acetylmuramoyl-pentapeptide-transferase (meso-2,6-diaminopimelate) | Undecaprenyl phosphate + UDP-N-acetylmuramoyl-L-alanyl-D-glutamyl-meso-2,6-diaminopimeloyl-D-alanyl-D-alanine -> Undecaprenyl-diphospho-N-acetylmuramoyl-L-alanyl-D-glutamyl-meso-2,6-diaminopimeloyl-D-alanyl-D-alanine + UMP | cytoplasm | 2.7.8.13 | ERR1203970.contigs.RAST.CDS.876 | -
UDP-N-acetylglucosamine-N-acetylmuramyl-(pentapeptide)pyrophosphoryl-undecaprenol N-acetylglucosamine transferase | UDP-N-acetyl-alpha-D-glucosamine(2-) + Undecaprenyl-diphospho-N-acetylmuramoyl-L-alanyl-D-glutamyl-meso-2,6-diaminopimeloyl-D-alanyl-D-alanine -> H+ + Undecaprenyl-diphospho-N-acetylmuramoyl-(N-acetylglucosamine)-L-ala-D-glu-meso-2,6-diaminopimeloyl-D-ala-D-ala + UDP | cytoplasm | 2.4.1.227 | ERR1203970.contigs.RAST.CDS.2642 | -
glutamine synthetase (uaagmda) | ATP + Ammonium + Undecaprenyl-diphospho-N-acetylmuramoyl-(N-acetylglucosamine)-L-ala-D-glu-meso-2,6-diaminopimeloyl-D-ala-D-ala -> ADP + H+ + phosphate + Undecaprenyl-diphospho-N-acetylmuramoyl-(N-acetylglucosamine)-L-alanyl-D-glutaminyl-meso-2,6-diaminopimeloyl-D-alanyl-D-alanine | cytoplasm | 6.3.1.2 | ERR1203970.contigs.RAST.CDS.1790 | -
Peptidoglycan subunit synthesis | Peptidoglycan polymer (n-1 subunits) + H+ + Undecaprenyl-diphospho-N-acetylmuramoyl-(N-acetylglucosamine)-L-ala-D-glu-meso-2,6-diaminopimeloyl-D-ala-D-ala -> Peptidoglycan polymer (n subunits) + CO2 + Undecaprenyl diphosphate | cytoplasm | - | ERR1203970.contigs.RAST.CDS.3528 | -
undecaprenyl-diphosphatase | H2O + Undecaprenyl diphosphate -> H+ + phosphate + Undecaprenyl phosphate | cytoplasm | 3.6.1.27 | ERR1203970.contigs.RAST.CDS.3753 | -
Teichoic acid glucose substituted export | Peptidoglycan polymer (n-1 subunits) + Prenol-45n teichoic acid-glucose substituted <-> glycerol teichoic acid (n=45), linked, glucose substituted + Undecaprenyl phosphate | cytoplasm | - | ERR1203970.contigs.RAST.CDS.2518 and (ERR1203970.contigs.RAST.CDS.2516 or ERR1203970.contigs.RAST.CDS.1844) | -
Teichoic acid unsubstituted export | Peptidoglycan polymer (n-1 subunits) + Prenol-45n teichoic acid <-> glycerol teichoic acid (n=45), linked, unsubstituted + Undecaprenyl phosphate | cytoplasm | - | ERR1203970.contigs.RAST.CDS.2518 and (ERR1203970.contigs.RAST.CDS.2516 or ERR1203970.contigs.RAST.CDS.1844) | -
Polyglycerol-phosphate alpha-glucosyltransferase | Prenol-45n teichoic acid + 45 UDPglucose <-> 45 H+ + Prenol-45n teichoic acid-glucose substituted + 45 UDP | cytoplasm | - | - | -
glucosamine-1-phosphate N-acetyltransferase | Acetyl-CoA + D-Glucosamine 1-phosphate -> N-Acetyl-D-glucosamine 1-phosphate + CoA + H+ | cytoplasm | 2.3.1.157 | ERR1203970.contigs.RAST.CDS.3093 and unknown gene | -
glutamine synthetase (uaaAgld) | ATP + Ammonium + Undecaprenyl-diphospho-N-acetylmuramoyl-(N-acetylglucosamine)-L-alanyl-D-glutamyl-L-lysyl-D-alanyl-D-alanine -> ADP + H+ + phosphate + Undecaprenyl-diphospho-N-acetylmuramoyl-(N-acetylglucosamine)-L-alanyl-D-glutaminyl-L-lysyl-D-alanyl-D-alanine | cytoplasm | 6.3.1.2 | ERR1203970.contigs.RAST.CDS.1790 | -
Hexadecanoyl(palmitoyl)-glycerol-3-phosphate O-acyltransferase | Glycerol 3-phosphate + fa6coa,Iso-C16:0 CoA Isohexadecanoyl-CoA <-> 1-hexadecanoyl-sn-glycerol 3-phosphate + CoA | cytoplasm | - | ERR1203970.contigs.RAST.CDS.3123 and ERR1203970.contigs.RAST.CDS.570 | -
phosphoglucosamine mutase | D-Glucosamine 1-phosphate <-> D-Glucosamine 6-phosphate | cytoplasm | 5.4.2.10 | ERR1203970.contigs.RAST.CDS.2512 or ERR1203970.contigs.RAST.CDS.2672 | -
Stearoyl-glycerol-3-phosphate O-acyltransferase | Glycerol 3-phosphate + Stearoyl-CoA (n-C18:0CoA) -> 1-octadecanoyl-sn-glycerol 3-phosphate + CoA | cytoplasm | - | ERR1203970.contigs.RAST.CDS.570 and ERR1203970.contigs.RAST.CDS.3123 | -
Tetradecanoyl-CoA(myristoyl)-glycerol-3-phosphate O-acyltransferase | Glycerol 3-phosphate + Tetradecanoyl-CoA (n-C14:0CoA) <-> 1-tetradecanoyl-sn-glycerol 3-phosphate + CoA | cytoplasm | - | ERR1203970.contigs.RAST.CDS.3123 and ERR1203970.contigs.RAST.CDS.570 | -
DTDP-4-Dehydrorhamnose 3, 5-Epimerase | dTDP-4-dehydro-6-deoxy-alpha-D-glucose(2-) -> dTDP-4-dehydro-6-deoxy-L-mannose(2-) | cytoplasm | 5.1.3.13 | ERR1203970.contigs.RAST.CDS.1841 or ERR1203970.contigs.RAST.CDS.2519 | -
UDP-N-acetylenolpyruvoylglucosamine reductase | H+ + NADPH + UDP-N-acetyl-3-O-(1-carboxyvinyl)-D-glucosamine -> NADP+ + UDP-N-acetylmuramate | cytoplasm | 1.1.1.158 | ERR1203970.contigs.RAST.CDS.1558 | -
UDP-N-acetylmuramoyl-L-alanine synthetase | L-alanine + ATP + UDP-N-acetylmuramate -> ADP + H+ + phosphate + UDP-N-acetylmuramoyl-L-alanine | cytoplasm | 6.3.2.8 | ERR1203970.contigs.RAST.CDS.1244 | -
UDP-N-acetylmuramoyl-L-alanyl-D-glutamate synthetase | ATP + D-Glutamate + UDP-N-acetylmuramoyl-L-alanine -> ADP + H+ + phosphate + UDP-N-acetylmuramoyl-L-alanyl-D-glutamate | cytoplasm | 6.3.2.9 | ERR1203970.contigs.RAST.CDS.303 | -
UDP-N-acetylmuramoyl-L-alanyl-D-glutamyl-meso-2,6-diaminopimelate synthetase | meso-2,6-Diaminoheptanedioate + ATP + UDP-N-acetylmuramoyl-L-alanyl-D-glutamate -> ADP + H+ + phosphate + UDP-N-acetylmuramoyl-L-alanyl-D-gamma-glutamyl-meso-2,6-diaminopimelate | cytoplasm | 6.3.2.13 | ERR1203970.contigs.RAST.CDS.3243 | -
UDP-N-acetylmuramoyl-L-alanyl-D-glutamyl-meso-2,6-diaminopimeloyl-D-alanyl-D-alanine synthetase | D-Alanyl-D-alanine + ATP + UDP-N-acetylmuramoyl-L-alanyl-D-gamma-glutamyl-meso-2,6-diaminopimelate -> ADP + H+ + phosphate + UDP-N-acetylmuramoyl-L-alanyl-D-glutamyl-meso-2,6-diaminopimeloyl-D-alanyl-D-alanine | cytoplasm | 6.3.2.15 | - | -
Undecaprenyl diphosphate synthase | Farnesyl diphosphate + 8 Isopentenyl diphosphate -> 8 Diphosphate + Undecaprenyl diphosphate | cytoplasm | 2.5.1.31 | ERR1203970.contigs.RAST.CDS.216 | -